Organism: Clostridium homopropionicum DSM 5847. Proteins placed by automatic annotation (unreviewed entries).

Sub-pathway: L-glutamate 5-semialdehyde from L-glutamate
Step 1 of 2: glutamate 5-kinase (EC 2.7.2.11). Genes: proB (CLHOM_25810, A0A0L6Z8D2)
  L-glutamate + ATP = L-glutamyl 5-phosphate + ADP [RHEA:14877]
Step 2 of 2: glutamate-5-semialdehyde dehydrogenase (EC 1.2.1.41). Genes: proA (CLHOM_25820, A0A0L6Z7Z2)
  L-glutamate 5-semialdehyde + phosphate + NADP(+) = L-glutamyl 5-phosphate + NADPH + H(+) [RHEA:19541]

Sub-pathway: L-proline from L-glutamate 5-semialdehyde
Step 1 of 1: pyrroline-5-carboxylate reductase (EC 1.5.1.2). Genes: proC (CLHOM_25800, A0A0L6Z7Y0)
  L-proline + NAD(+) = (S)-1-pyrroline-5-carboxylate + NADH + 2 H(+) [RHEA:14105]
  L-proline + NADP(+) = (S)-1-pyrroline-5-carboxylate + NADPH + 2 H(+) [RHEA:14109]

Pathway: L-proline biosynthesis (amino-acid biosynthesis) in Clostridium homopropionicum DSM 5847.
